Arginine and proline metabolism - Prionailurus viverrinus (fishing cat)
KEGG pathway pviv00330
Organism: Prionailurus viverrinus (fishing cat) (Eukaryotes > Animals > Mammals > Carnivora)
Projected from a reference pathway through KEGG orthologs, so not all of it need apply to this organism.
Class: Metabolism > Amino acid metabolism

Proline metabolism (module M00972, complete in this genome):
(1) L-Ornithine <=> L-Glutamate 5-semialdehyde. L-Ornithine + 2-Oxoglutarate <=> L-Glutamate 5-semialdehyde + L-Glutamate (R00667, EC 2.6.1.13). Catalysed by ornithine--oxo-acid transaminase: OAT (125148149).
(2) L-Glutamate 5-semialdehyde <=> (S)-1-Pyrroline-5-carboxylate. L-Glutamate 5-semialdehyde <=> (S)-1-Pyrroline-5-carboxylate + H2O (R03314). Non-enzymatic.
(3) (S)-1-Pyrroline-5-carboxylate <=> L-Proline. L-Proline + NAD+ <=> (S)-1-Pyrroline-5-carboxylate + NADH + H+ (R01248, EC 1.5.1.2). Catalysed by pyrroline-5-carboxylate reductase: PYCR1 (125152209), PYCR3 (125156701), PYCR2 (125159632). Alternatively: L-Proline + NADP+ <=> (S)-1-Pyrroline-5-carboxylate + NADPH + H+ (R01251, EC 1.5.1.2). Catalysed by pyrroline-5-carboxylate reductase: PYCR1, PYCR3, PYCR2.
(4) L-Proline => (S)-1-Pyrroline-5-carboxylate. L-Proline + Quinone <=> (S)-1-Pyrroline-5-carboxylate + Hydroquinone (R01253, EC 1.5.5.2). Catalysed by proline dehydrogenase: PRODH (125149671).

Creatine pathway (module M00047, complete in this genome):
(1) L-Arginine <=> Guanidinoacetate. L-Arginine + Glycine <=> L-Ornithine + Guanidinoacetate (R00565, EC 2.1.4.1). Catalysed by glycine amidinotransferase: GATM (125167308).
(2) Guanidinoacetate => Creatine. S-Adenosyl-L-methionine + Guanidinoacetate <=> S-Adenosyl-L-homocysteine + Creatine (R01883, EC 2.1.1.2). Catalysed by guanidinoacetate N-methyltransferase: GAMT (125159705).
(3) Creatine => Phosphocreatine. ATP + Creatine <=> ADP + Phosphocreatine (R01881, EC 2.7.3.2). Catalysed by creatine kinase: CKMT2 (125166302), 125167164, CKB (125168267); creatine kinase M-type: CKM (125153030).
(4) Phosphocreatine => Creatinine. Phosphocreatine <=> Creatinine + Orthophosphate (R07420). Non-enzymatic.

Proline biosynthesis, glutamate => proline (module M00015, complete in this genome):
(1) L-Glutamate => L-Glutamyl 5-phosphate. ATP + L-Glutamate <=> ADP + L-Glutamyl 5-phosphate (R00239, EC 2.7.2.11). Catalysed by delta-1-pyrroline-5-carboxylate synthetase: ALDH18A1 (125148035).
(2) L-Glutamyl 5-phosphate => L-Glutamate 5-semialdehyde. L-Glutamate 5-semialdehyde + Orthophosphate + NADP+ <=> L-Glutamyl 5-phosphate + NADPH + H+ (R03313, EC 1.2.1.41). Catalysed by delta-1-pyrroline-5-carboxylate synthetase: ALDH18A1.
(3) L-Glutamate 5-semialdehyde <=> (S)-1-Pyrroline-5-carboxylate. L-Glutamate 5-semialdehyde <=> (S)-1-Pyrroline-5-carboxylate + H2O (R03314). Non-enzymatic.
(4) (S)-1-Pyrroline-5-carboxylate <=> L-Proline. Reaction R01251 (PYCR1, PYCR3, PYCR2), as in step 3 of module M00972.

Polyamine biosynthesis, arginine => ornithine => putrescine (module M00134, complete in this genome):
(1) L-Arginine => L-Ornithine. L-Arginine + H2O <=> L-Ornithine + Urea (R00551, EC 3.5.3.1). Catalysed by arginase: ARG1 (125166043), ARG2 (125167353).
(2) L-Ornithine => Putrescine. L-Ornithine <=> Putrescine + CO2 (R00670, EC 4.1.1.17). Catalysed by ornithine decarboxylase: ODC1 (125158294), 125171775.

GABA biosynthesis, eukaryotes, putrescine => GABA (module M00135, complete in this genome):
(1) Putrescine => N-Acetylputrescine. Reaction R01156. No gene is listed for this step.
(2) N-Acetylputrescine => N4-Acetylaminobutanal. N-Acetylputrescine + H2O + Oxygen <=> N4-Acetylaminobutanal + Ammonia + Hydrogen peroxide (R04025, EC 1.4.3.4). Catalysed by monoamine oxidase: 125157308, MAOB (125157821).
(3) N4-Acetylaminobutanal => 4-Acetamidobutanoate. N4-Acetylaminobutanal + NAD+ + H2O <=> 4-Acetamidobutanoate + NADH + H+ (R05050, EC 1.2.1.3). Catalysed by aldehyde dehydrogenase (NAD+): ALDH2 (125148910), ALDH3A2 (125151430), ALDH16A1 (125152991); aldehyde dehydrogenase family 9 member A1: ALDH9A1 (125155854); aldehyde dehydrogenase family 7 member A1: ALDH7A1 (125171631).
(4) 4-Acetamidobutanoate => 4-Aminobutanoate. Reaction R01987. No gene is listed for this step.

Polyamine biosynthesis, arginine => agmatine => putrescine => spermidine (module M00133, partly present):
(1) L-Arginine => Agmatine. L-Arginine <=> Agmatine + CO2 (R00566, EC 4.1.1.19). Catalysed by arginine decarboxylase: AZIN2 (125173253).
(2) Agmatine => Putrescine. Reaction R01157. No gene is listed for this step.
(3) New starting compound: S-Adenosyl-L-methionine => S-Adenosylmethioninamine. S-Adenosyl-L-methionine + H+ <=> S-Adenosylmethioninamine + CO2 (R00178, EC 4.1.1.50). Catalysed by S-adenosylmethionine decarboxylase: AMD1 (125166052).
(4) S-Adenosylmethioninamine + Putrescine => Spermidine. S-Adenosylmethioninamine + Putrescine <=> 5'-Methylthioadenosine + Spermidine (R01920, EC 2.5.1.16). Catalysed by spermidine synthase: SRM (125172278).

Further reactions:
L-Glutamate 5-semialdehyde => L-Glutamate. L-Glutamate 5-semialdehyde + NADP+ + H2O <=> L-Glutamate + NADPH + H+ (R13148, EC 1.2.1.88). Catalysed by 1-pyrroline-5-carboxylate dehydrogenase: ALDH4A1 (125172738).
L-Arginine => N(omega)-Hydroxyarginine. L-Arginine + Oxygen + NADPH + H+ <=> N(omega)-Hydroxyarginine + NADP+ + H2O (R00558, EC 1.14.13.39). Catalysed by nitric-oxide synthase, brain: NOS1 (125149674); nitric-oxide synthase, inducible: NOS2 (125151438); nitric-oxide synthase, endothelial: NOS3 (125154173).
N(omega)-Hydroxyarginine => Nitric oxide. NADPH + 2 N(omega)-Hydroxyarginine + 2 Oxygen + H+ <=> NADP+ + 2 Nitric oxide + 2 L-Citrulline + 2 H2O (R00111, EC 1.14.13.39). Catalysed by nitric-oxide synthase, brain: NOS1; nitric-oxide synthase, inducible: NOS2; nitric-oxide synthase, endothelial: NOS3.
4-Guanidinobutanoate <=> 4-Aminobutanoate. 4-Guanidinobutanoate + H2O <=> 4-Aminobutanoate + Urea (R01990, EC 3.5.3.7). Catalysed by taurocyamine/4-guanidinobutanoate/3-guanidinopropanoate hydrolase: AGMAT (125172088).
4-Aminobutanoate => 4-Guanidinobutanoate. L-Arginine + 4-Aminobutanoate <=> L-Ornithine + 4-Guanidinobutanoate (R01989, EC 2.1.4.1). Catalysed by glycine amidinotransferase: GATM.
4-Aminobutanoate <=> Homocarnosine. ATP + L-Histidine + 4-Aminobutanoate <=> ADP + Orthophosphate + Homocarnosine (R01991, EC 6.3.2.11). Catalysed by carnosine synthase: CARNS1 (125147131).
4-Aminobutanoate => Homocarnosine. Homocarnosine + H2O <=> 4-Aminobutanoate + L-Histidine (R01992, EC 3.4.13.18, 3.4.13.20). Catalysed by beta-Ala-His dipeptidase: CNDP1 (125148888); cytosolic nonspecific dipeptidase: CNDP2 (125149167).
Putrescine => 4-Aminobutyraldehyde. Putrescine + Oxygen + H2O <=> 4-Aminobutyraldehyde + Ammonia + Hydrogen peroxide (R01151, EC 1.4.3.22). Catalysed by diamine oxidase: AOC1 (125160926).
4-Aminobutyraldehyde => 4-Aminobutanoate. 4-Aminobutyraldehyde + NADP+ + H2O <=> 4-Aminobutanoate + NADPH + H+ (R01986, EC 1.2.1.3). Catalysed by aldehyde dehydrogenase (NAD+): ALDH2, ALDH3A2, ALDH16A1; aldehyde dehydrogenase family 9 member A1: ALDH9A1; aldehyde dehydrogenase family 7 member A1: ALDH7A1.
4-Aminobutyraldehyde => 4-Aminobutanoate. 4-Aminobutyraldehyde + NAD+ + H2O <=> 4-Aminobutanoate + NADH + H+ (R02549, EC 1.2.1.3). Catalysed by aldehyde dehydrogenase (NAD+): ALDH2, ALDH3A2, ALDH16A1; aldehyde dehydrogenase family 9 member A1: ALDH9A1; aldehyde dehydrogenase family 7 member A1: ALDH7A1.
Putrescine => N-Acetylputrescine. Acetyl-CoA + Putrescine <=> CoA + N-Acetylputrescine (R01154, EC 2.3.1.57). Catalysed by diamine N-acetyltransferase: SAT2 (125152194), SAT1 (125157757), 125162838.
S-Adenosylmethioninamine + Spermidine => Spermine. S-Adenosylmethioninamine + Spermidine <=> 5'-Methylthioadenosine + Spermine (R02869, EC 2.5.1.22). Catalysed by spermine synthase: SMS (125157783).
Spermine => Spermidine. Spermine + Oxygen + H2O <=> Spermidine + 3-Aminopropanal + Hydrogen peroxide (R09076, EC 1.5.3.16). Catalysed by spermine oxidase: SMOX (125162611).
L-Glutamate 5-semialdehyde => L-Glutamate. L-Glutamate 5-semialdehyde + NAD+ + H2O <=> L-Glutamate + NADH + H+ (R00245, EC 1.2.1.88). Catalysed by 1-pyrroline-5-carboxylate dehydrogenase: ALDH4A1.
(S)-1-Pyrroline-5-carboxylate => L-Glutamate. (S)-1-Pyrroline-5-carboxylate + NAD+ + 2 H2O <=> L-Glutamate + NADH + H+ (R00707, EC 1.2.1.88). Catalysed by 1-pyrroline-5-carboxylate dehydrogenase: ALDH4A1.
L-Proline => Hydroxyproline. L-Proline + 2-Oxoglutarate + Oxygen <=> Hydroxyproline + Succinate + CO2 (R01252, EC 1.14.11.2). Catalysed by prolyl 4-hydroxylase: P4HA3 (125146799), P4HA1 (125148113), P4HA2 (125167745).
Hydroxyproline => L-1-Pyrroline-3-hydroxy-5-carboxylate. Hydroxyproline + Quinone <=> L-1-Pyrroline-3-hydroxy-5-carboxylate + Hydroquinone (R03295, EC 1.5.5.3). Catalysed by hydroxyproline dehydrogenase: PRODH2 (125153574).
L-1-Pyrroline-3-hydroxy-5-carboxylate => Hydroxyproline. Hydroxyproline + NAD+ <=> L-1-Pyrroline-3-hydroxy-5-carboxylate + NADH + H+ (R03291, EC 1.5.1.2). Catalysed by pyrroline-5-carboxylate reductase: PYCR1, PYCR3, PYCR2.
L-1-Pyrroline-3-hydroxy-5-carboxylate => Hydroxyproline. Hydroxyproline + NADP+ <=> L-1-Pyrroline-3-hydroxy-5-carboxylate + NADPH + H+ (R03293, EC 1.5.1.2). Catalysed by pyrroline-5-carboxylate reductase: PYCR1, PYCR3, PYCR2.
L-4-Hydroxyglutamate semialdehyde => L-erythro-4-Hydroxyglutamate. L-erythro-4-Hydroxyglutamate + NADH + H+ <=> L-4-Hydroxyglutamate semialdehyde + NAD+ + H2O (R05051, EC 1.2.1.88). Catalysed by 1-pyrroline-5-carboxylate dehydrogenase: ALDH4A1.
L-erythro-4-Hydroxyglutamate => (4R)-4-Hydroxy-2-oxoglutarate. L-erythro-4-Hydroxyglutamate + 2-Oxoglutarate <=> (4R)-4-Hydroxy-2-oxoglutarate + L-Glutamate (R05052, EC 2.6.1.1). Catalysed by aspartate aminotransferase, cytoplasmic: GOT1 (125148176), GOT1L1 (125163319); aspartate aminotransferase, mitochondrial: GOT2 (125153460).
(4R)-4-Hydroxy-2-oxoglutarate => Glyoxylate + Pyruvate. (4R)-4-Hydroxy-2-oxoglutarate <=> Pyruvate + Glyoxylate (R00471, EC 4.1.3.16). Catalysed by 4-hydroxy-2-oxoglutarate aldolase: HOGA1 (125148100).
L-1-Pyrroline-3-hydroxy-5-carboxylate => L-erythro-4-Hydroxyglutamate. L-1-Pyrroline-3-hydroxy-5-carboxylate + NAD+ + 2 H2O <=> L-erythro-4-Hydroxyglutamate + NADH + H+ (R04444, EC 1.2.1.88). Catalysed by 1-pyrroline-5-carboxylate dehydrogenase: ALDH4A1.
L-1-Pyrroline-3-hydroxy-5-carboxylate => L-erythro-4-Hydroxyglutamate. L-1-Pyrroline-3-hydroxy-5-carboxylate + NADP+ + 2 H2O <=> L-erythro-4-Hydroxyglutamate + NADPH + H+ (R04445, EC 1.2.1.88). Catalysed by 1-pyrroline-5-carboxylate dehydrogenase: ALDH4A1.
D-Proline => 1-Pyrroline-2-carboxylate. D-Proline + Oxygen <=> 1-Pyrroline-2-carboxylate + Hydrogen peroxide (R02894, EC 1.4.3.3). Catalysed by D-amino-acid oxidase: DAO (125149170).
Peptide => L-Proline. Peptide + H2O <=> L-Proline + Peptide (R00135, EC 3.4.11.5). Catalysed by cytosol aminopeptidase: LAP3 (125163648).
trans-3-Hydroxy-L-proline => 1-Pyrroline-2-carboxylate. trans-3-Hydroxy-L-proline <=> 1-Pyrroline-2-carboxylate + H2O (R04374, EC 4.2.1.77). Catalysed by trans-L-3-hydroxyproline dehydratase: L3HYPDH (125168942).

Modules complete in this genome:
Polyamine biosynthesis, arginine => ornithine => putrescine (M00134)
GABA biosynthesis, eukaryotes, putrescine => GABA (M00135)
Creatine pathway (M00047)
Proline biosynthesis, glutamate => proline (M00015)
Proline degradation, proline => glutamate (M00970)
Proline metabolism (M00972)
